# Exopolysaccharide biosynthesis - Thalassoporum mexicanum
KEGG pathway pseu00543
Organism: Thalassoporum mexicanum (Prokaryotes > Bacteria > Cyanobacteriota > Thalassoporum)
Genes are placed on KEGG's reference pathway by orthology. The organism may not use every step.
Class: Metabolism > Glycan biosynthesis and metabolism

Extracellular polysaccharides or exopolysaccharides (EPS) are diverse macromolecules synthesized by microorganisms and secreted into the surrounding environment. Major parts of biofilms for bacterial communities are formed by exopolysaccharides, such as colonic acid, alginate, Psl polysaccharide, poly-N-acetyl-glucosamine and vibrio polysaccharide. Other examples of EPSs include amylovoran and stewartan in plant-pathogenic bacteria, as well as industrially used xanthan.

Genes:
* Pse7367_1140: glycosyl transferase group 1 [K03208]
* Pse7367_0820: hexapeptide repeat-containing transferase [K03818; EC 2.3.1.-]
* Pse7367_0859: glycosyl transferase family 4 [K02851; EC 2.7.8.33, 2.7.8.35]
* Pse7367_2932: membrane bound O-acyl transferase MBOAT family protein [K19294]
* Pse7367_1125: transferase hexapeptide repeat containing protein [K00640; EC 2.3.1.30]
* Pse7367_2743: serine O-acetyltransferase [K00640; EC 2.3.1.30]
